Organism: Mycolicibacterium parafortuitum. Proteins placed by automatic annotation (unreviewed entries).

Sub-pathway: alpha-ribazole from 5,6-dimethylbenzimidazole
Step 1 of 2: nicotinate-nucleotide--dimethylbenzimidazole phosphoribosyltransferase (EC 2.4.2.21). Genes: cobT (MPP7335_04537, A0A375YNW2)
  5,6-dimethylbenzimidazole + nicotinate beta-D-ribonucleotide = alpha-ribazole 5'-phosphate + nicotinate + H(+) [RHEA:11196]

Pathway: alpha-ribazole biosynthesis (nucleoside biosynthesis) in Mycolicibacterium parafortuitum.
